MapMan bin: Multi-process regulation > circadian clock system > evening element regulation > Evening Complex (EC) > component LUX
Species: Dioscorea dumetorum
Database: MapMan bin assignment (PLAZA 5.0)
Identifier: 27.1.6.3.1
Parent bin: Multi-process regulation > circadian clock system > evening element regulation > Evening Complex (EC)

Genes assigned to this bin (3):
- DDU256G0300
- DDU059G0210
- DDU188G0028
